Ligand: CLEC2B
Organism: Sus scrofa

Receptors in cell-cell communication lists:
KLRF1: listed by ConnectomeDB2025; inferred from the human pair; PMID 17057721, 23929856